Pathway: Glycosphingolipid biosynthesis - lacto and neolacto series - Athene cunicularia (burrowing owl)
KEGG pathway acun00601
Organism: Athene cunicularia (burrowing owl) (Eukaryotes > Animals > Birds > Strigiformes)
The steps and any description are KEGG's general ones. This genome's genes are matched to them by orthology.
Only part of this genome's gene assignments is listed here.
Class: Metabolism > Glycan biosynthesis and metabolism

## Glycosphingolipid biosynthesis, lacto-series, LacCer => Lc4Cer (module M00070, complete in this genome)
Step 1: Lactosylceramide => Lc3Cer. UDP-N-acetyl-D-glucosamine + Lactosylceramide <=> UDP + Lc3Cer (R05971, EC 2.4.1.206). Catalysed by beta-1,3-N-acetylglucosaminyltransferase 5: B3GNT5 (113483221).
Step 2: Lc3Cer => Lc4Cer. UDP-D-galactose + Lc3Cer <=> UDP + Lc4Cer (R06006, EC 2.4.1.86). Catalysed by beta-1,3-galactosyltransferase 5: B3GALT5 (113478194); beta-1,3-galactosyltransferase 1: B3GALT1 (113482183).

## Further reactions
  Lc3Cer => Paragloboside. UDP-D-galactose + Lc3Cer <=> UDP + Paragloboside (R05977, EC 2.4.1.275, 2.4.1.-). Catalysed by beta-1,4-galactosyltransferase 1: B4GALT1 (113490200); beta-1,4-galactosyltransferase 2: B4GALT2 (113483103); beta-1,4-galactosyltransferase 3: B4GALT3 (113485122); beta-1,4-galactosyltransferase 4: B4GALT4 (113483816).
  Lc4Cer => 3'-isoLM1. CMP-N-acetylneuraminate + Lc4Cer <=> CMP + 3'-isoLM1 (R06153, EC 2.4.3.6). Catalysed by N-acetyllactosaminide alpha-2,3-sialyltransferase (sialyltransferase 6): ST3GAL3 (113482641); beta-galactoside alpha-2,3-sialyltransferase (sialyltransferase 4C): ST3GAL4 (113488503).
  3'-isoLM1 => Fuc-3'-isoLM1. GDP-L-fucose + 3'-isoLM1 <=> GDP + Fuc-3'-isoLM1 (R06165, EC 2.4.1.65). Catalysed by galactoside 3(4)-fucosyltransferase 3: 113489486.
  Lc4Cer => Fuc-Lc4Cer. GDP-L-fucose + Lc4Cer <=> GDP + Fuc-Lc4Cer (R06155, EC 2.4.1.65). Catalysed by galactoside 3(4)-fucosyltransferase 3: 113489486.
  IV2Fuc-Lc4Cer => IV2Fuc,III4Fuc-Lc4Cer. GDP-L-fucose + IV2Fuc-Lc4Cer <=> GDP + IV2Fuc,III4Fuc-Lc4Cer (R06163, EC 2.4.1.65). Catalysed by galactoside 3(4)-fucosyltransferase 3: 113489486.
  IV2Fuc-Lc4Cer => Type IA glycolipid. UDP-N-acetyl-D-galactosamine + IV2Fuc-Lc4Cer <=> UDP + Type IA glycolipid (R06167, EC 2.4.1.40). Catalysed by histo-blood group ABO system transferase: 113484656.
  Type IA glycolipid => ALeb glycolipid. GDP-L-fucose + Type IA glycolipid <=> GDP + ALeb glycolipid (R06162, EC 2.4.1.65). Catalysed by galactoside 3(4)-fucosyltransferase 3: 113489486.
  IV2Fuc-Lc4Cer => Type IB glycolipid. UDP-D-galactose + IV2Fuc-Lc4Cer <=> UDP + Type IB glycolipid (R06168, EC 2.4.1.37). Catalysed by histo-blood group ABO system transferase: 113484656.
  Type IB glycolipid => BLeb glycolipid. GDP-L-fucose + Type IB glycolipid <=> GDP + BLeb glycolipid (R06164, EC 2.4.1.65). Catalysed by galactoside 3(4)-fucosyltransferase 3: 113489486.
  Paragloboside => nLc5Cer. UDP-N-acetyl-D-glucosamine + Paragloboside <=> UDP + nLc5Cer (R05975, EC 2.4.1.149). Catalysed by N-acetyllactosaminide beta-1,3-N-acetylglucosaminyltransferase: B3GNT2 (113478588); beta-1,3-N-acetylglucosaminyltransferase 4: B3GNT4 (113486316).
  nLc5Cer => nLc6Cer. UDP-D-galactose + nLc5Cer <=> UDP + nLc6Cer (R06033, EC 2.4.1.-). Catalysed by beta-1,4-galactosyltransferase 1: B4GALT1; beta-1,4-galactosyltransferase 3: B4GALT3; beta-1,4-galactosyltransferase 4: B4GALT4.
  nLc6Cer => nLc7Cer. UDP-N-acetyl-D-glucosamine + nLc6Cer <=> UDP + nLc7Cer (R05974, EC 2.4.1.149). Catalysed by N-acetyllactosaminide beta-1,3-N-acetylglucosaminyltransferase: B3GNT2.
  VI2Fuc-nLc6 => (Gal)3 (Glc)1 (GlcNAc)2 (LFuc)2 (Cer)1. GDP-L-fucose + VI2Fuc-nLc6 <=> GDP + G00081 (R06076, EC 2.4.1.152, 2.4.1.65). Catalysed by galactoside 3(4)-fucosyltransferase 3: 113489486; 4-galactosyl-N-acetylglucosaminide 3-alpha-L-fucosyltransferase: FUT9 (113478454); galactoside alpha-1,3-fucosyltransferase 4: FUT4 (113483674).
  (Gal)3 (Glc)1 (GlcNAc)2 (LFuc)2 (Cer)1 => Trifucosyl Lewis y. GDP-L-fucose + G00081 <=> GDP + Trifucosyl Lewis y (R06227, EC 2.4.1.152, 2.4.1.65, 2.4.1.-). Catalysed by galactoside 3(4)-fucosyltransferase 3: 113489486; 4-galactosyl-N-acetylglucosaminide 3-alpha-L-fucosyltransferase: FUT9; galactoside alpha-1,3-fucosyltransferase 4: FUT4.
  VI2Fuc-nLc6 => (Gal)4 (Glc)1 (GlcNAc)2 (LFuc)1 (Cer)1. UDP-D-galactose + VI2Fuc-nLc6 <=> UDP + G00083 (R06190, EC 2.4.1.37). Catalysed by histo-blood group ABO system transferase: 113484656.
  VI2Fuc-nLc6 => (Gal)3 (GalNAc)1 (Glc)1 (GlcNAc)2 (LFuc)1 (Cer)1. UDP-N-acetyl-D-galactosamine + VI2Fuc-nLc6 <=> UDP + G00072 (R06193, EC 2.4.1.40). Catalysed by histo-blood group ABO system transferase: 113484656.
  nLc6Cer => VI3NeuAc-nLc6Cer. CMP-N-acetylneuraminate + nLc6Cer <=> CMP + VI3NeuAc-nLc6Cer (R06037, EC 2.4.3.6). Catalysed by N-acetyllactosaminide alpha-2,3-sialyltransferase (sialyltransferase 10): ST3GAL6 (113491567).
  nLc6Cer => V3Fuc-nLc6Cer. GDP-L-fucose + nLc6Cer <=> GDP + V3Fuc-nLc6Cer (R06038, EC 2.4.1.152, 2.4.1.65, 2.4.1.-). Catalysed by galactoside 3(4)-fucosyltransferase 3: 113489486; 4-galactosyl-N-acetylglucosaminide 3-alpha-L-fucosyltransferase: FUT9; galactoside alpha-1,3-fucosyltransferase 4: FUT4.
  V3Fuc-nLc6Cer => V3Fuc,III3Fuc-nLc6Cer. GDP-L-fucose + V3Fuc-nLc6Cer <=> GDP + V3Fuc,III3Fuc-nLc6Cer (R06221, EC 2.4.1.152, 2.4.1.65, 2.4.1.-). Catalysed by galactoside 3(4)-fucosyltransferase 3: 113489486; 4-galactosyl-N-acetylglucosaminide 3-alpha-L-fucosyltransferase: FUT9; galactoside alpha-1,3-fucosyltransferase 4: FUT4.
  nLc6Cer => (Gal)3 (Glc)1 (GlcNAc)3 (Cer)1. UDP-N-acetyl-D-glucosamine + nLc6Cer <=> UDP + G00077 (R06189, EC 2.4.1.150). Catalysed by N-acetyllactosaminide beta-1,6-N-acetylglucosaminyltransferase: GCNT2 (113476690).
  nLc6Cer => III3Fuc-nLc6Cer. GDP-L-fucose + nLc6Cer <=> GDP + III3Fuc-nLc6Cer (R06230, EC 2.4.1.152, 2.4.1.65, 2.4.1.-). Catalysed by galactoside 3(4)-fucosyltransferase 3: 113489486; 4-galactosyl-N-acetylglucosaminide 3-alpha-L-fucosyltransferase: FUT9; galactoside alpha-1,3-fucosyltransferase 4: FUT4.
  Type II B antigen => III3,IV2Fuca,IV3Gala-nLc4-Cer. Type II B antigen + GDP-L-fucose <=> III3,IV2Fuca,IV3Gala-nLc4-Cer + GDP (R13174, EC 2.4.1.65). Catalysed by galactoside 3(4)-fucosyltransferase 3: 113489486.
  IV2Fuc-nLc4Cer => Type II B antigen. UDP-D-galactose + IV2Fuc-nLc4Cer <=> UDP + Type II B antigen (R06029, EC 2.4.1.37). Catalysed by histo-blood group ABO system transferase: 113484656.
  IV2Fuc-nLc4Cer => III3,IV2Fuc-nLc4Cer. GDP-L-fucose + IV2Fuc-nLc4Cer <=> GDP + III3,IV2Fuc-nLc4Cer (R06095, EC 2.4.1.152, 2.4.1.65, 2.4.1.-). Catalysed by galactoside 3(4)-fucosyltransferase 3: 113489486; 4-galactosyl-N-acetylglucosaminide 3-alpha-L-fucosyltransferase: FUT9; galactoside alpha-1,3-fucosyltransferase 4: FUT4.
  IV2Fuc-nLc4Cer => Type II A antigen. UDP-N-acetyl-D-galactosamine + IV2Fuc-nLc4Cer <=> UDP + Type II A antigen (R06187, EC 2.4.1.40). Catalysed by histo-blood group ABO system transferase: 113484656.
  Type II A antigen => III3,IV2Fuca,IV3GalNAca-nLc4-Cer. Type II A antigen + GDP-L-fucose <=> III3,IV2Fuca,IV3GalNAca-nLc4-Cer + GDP (R13173, EC 2.4.1.65). Catalysed by galactoside 3(4)-fucosyltransferase 3: 113489486.
  Paragloboside => III3Fuc-nLc4Cer. GDP-L-fucose + Paragloboside <=> GDP + III3Fuc-nLc4Cer (R06025, EC 2.4.1.152, 2.4.1.65, 2.4.1.-). Catalysed by galactoside 3(4)-fucosyltransferase 3: 113489486; 4-galactosyl-N-acetylglucosaminide 3-alpha-L-fucosyltransferase: FUT9; galactoside alpha-1,3-fucosyltransferase 4: FUT4.
  Paragloboside => Sialyl-3-paragloboside. CMP-N-acetylneuraminate + Paragloboside <=> CMP + Sialyl-3-paragloboside (R06026, EC 2.4.3.6). Catalysed by N-acetyllactosaminide alpha-2,3-sialyltransferase (sialyltransferase 10): ST3GAL6.
  Sialyl-3-paragloboside => 3',8'-LD1. CMP-N-acetylneuraminate + Sialyl-3-paragloboside <=> CMP + 3',8'-LD1 (R06032, EC 2.4.3.8). Catalysed by alpha-N-acetylneuraminate alpha-2,8-sialyltransferase (sialyltransferase 8A): ST8SIA1 (113487646).
  Sialyl-3-paragloboside => IV3NeuAc,III3Fuc-nLc4Cer. GDP-L-fucose + Sialyl-3-paragloboside <=> GDP + IV3NeuAc,III3Fuc-nLc4Cer (R06075, EC 2.4.1.65, 2.4.1.-). Catalysed by galactoside 3(4)-fucosyltransferase 3: 113489486; galactoside alpha-1,3-fucosyltransferase 4: FUT4; galactoside alpha-1,3-fucosyltransferase 7: FUT7 (113486487).
  Paragloboside => IV4Gala-nLc4-Cer. UDP-D-galactose + Paragloboside <=> UDP + IV4Gala-nLc4-Cer (R11375, EC 2.4.1.228). Catalysed by lactosylceramide 4-alpha-galactosyltransferase: 113487324.
  Type IIIH glycolipid => Type IIIA glycolipid. UDP-N-acetyl-D-galactosamine + Type IIIH glycolipid <=> UDP + Type IIIA glycolipid (R06197, EC 2.4.1.40). Catalysed by histo-blood group ABO system transferase: 113484656.
  nLc8Cer => (Gal)4 (Glc)1 (GlcNAc)3 (LFuc)1 (Cer)1. GDP-L-fucose + nLc8Cer <=> GDP + G00084 (R06039, EC 2.4.1.152, 2.4.1.65, 2.4.1.-). Catalysed by galactoside 3(4)-fucosyltransferase 3: 113489486; 4-galactosyl-N-acetylglucosaminide 3-alpha-L-fucosyltransferase: FUT9; galactoside alpha-1,3-fucosyltransferase 4: FUT4.
  (Gal)4 (Glc)1 (GlcNAc)3 (LFuc)1 (Cer)1 => (Gal)4 (Glc)1 (GlcNAc)3 (LFuc)2 (Cer)1. GDP-L-fucose + G00084 <=> GDP + G00085 (R06222, EC 2.4.1.152, 2.4.1.65, 2.4.1.-). Catalysed by galactoside 3(4)-fucosyltransferase 3: 113489486; 4-galactosyl-N-acetylglucosaminide 3-alpha-L-fucosyltransferase: FUT9; galactoside alpha-1,3-fucosyltransferase 4: FUT4.
  (Gal)4 (Glc)1 (GlcNAc)3 (LFuc)2 (Cer)1 => (Gal)4 (Glc)1 (GlcNAc)3 (LFuc)3 (Cer)1. GDP-L-fucose + G00085 <=> GDP + G00086 (R06224, EC 2.4.1.152, 2.4.1.65, 2.4.1.-). Catalysed by galactoside 3(4)-fucosyltransferase 3: 113489486; 4-galactosyl-N-acetylglucosaminide 3-alpha-L-fucosyltransferase: FUT9; galactoside alpha-1,3-fucosyltransferase 4: FUT4.
  (Gal)4 (GalNAc)1 (Glc)1 (GlcNAc)2 (LFuc)2 (Cer)1 => Type IIIAb. UDP-N-acetyl-D-galactosamine + G00074 <=> UDP + Type IIIAb (R06191, EC 2.4.1.40). Catalysed by histo-blood group ABO system transferase: 113484656.

## Modules complete in this genome
  Glycosphingolipid biosynthesis, lacto-series, LacCer => Lc4Cer (M00070)
  Glycosphingolipid biosynthesis, neolacto-series, LacCer => nLc4Cer (M00071)
